A KEGG organism pathway
Organism: Thermoanaerobacter pseudethanolicus (Prokaryotes > Bacteria > Clostridia > Thermoanaerobacter)
Genes are placed on KEGG's reference pathway by orthology. The organism may not use every step.

Reaction sequence 1
1. UMP <=> UDP. ATP + UMP <=> ADP + UDP (R00158, EC 2.7.4.22). Catalysed by uridylate kinase: Teth39_1223.
2. UDP <=> UTP. ATP + UDP <=> ADP + UTP (R00156, EC 2.7.4.6). Catalysed by nucleoside-diphosphate kinase: Teth39_1547.
3. UTP => CTP. ATP + UTP + Ammonia <=> ADP + Orthophosphate + CTP (R00571, EC 6.3.4.2). Catalysed by CTP synthase: Teth39_0147. Alternatively: ATP + UTP + L-Glutamine + H2O <=> ADP + Orthophosphate + CTP + L-Glutamate (R00573, EC 6.3.4.2). Catalysed by CTP synthase: Teth39_0147.
4. CTP <=> CDP. ATP + CDP <=> ADP + CTP (R00570, EC 2.7.4.6). Catalysed by nucleoside-diphosphate kinase: Teth39_1547.

Reaction sequence 2
1. L-Glutamine => Carbamoyl phosphate. 2 ATP + L-Glutamine + HCO3- + H2O <=> 2 ADP + Orthophosphate + L-Glutamate + Carbamoyl phosphate (R00575, EC 6.3.5.5). Catalysed by carbamoyl-phosphate synthase large subunit: Teth39_0228; carbamoyl-phosphate synthase small subunit: Teth39_0227.
2. Carbamoyl phosphate => N-Carbamoyl-L-aspartate. Carbamoyl phosphate + L-Aspartate <=> Orthophosphate + N-Carbamoyl-L-aspartate (R01397, EC 2.1.3.2). Catalysed by aspartate carbamoyltransferase catalytic subunit: Teth39_1345.
3. N-Carbamoyl-L-aspartate <=> (S)-Dihydroorotate. (S)-Dihydroorotate + H2O <=> N-Carbamoyl-L-aspartate (R01993, EC 3.5.2.3). Catalysed by dihydroorotase: Teth39_1344.
4. (S)-Dihydroorotate <=> Orotate. (S)-Dihydroorotate + NAD+ <=> Orotate + H+ + NADH (R01869, EC 1.3.1.14). Catalysed by dihydroorotate dehydrogenase electron transfer subunit: Teth39_1342; dihydroorotate dehydrogenase (NAD+) catalytic subunit: Teth39_1341.
5. Orotate + 5-Phospho-alpha-D-ribose 1-diphosphate <=> Orotidine 5'-phosphate. Orotidine 5'-phosphate + Diphosphate <=> Orotate + 5-Phospho-alpha-D-ribose 1-diphosphate (R01870, EC 2.4.2.10). Catalysed by orotate phosphoribosyltransferase: Teth39_1340.
6. Orotidine 5'-phosphate => UMP. Orotidine 5'-phosphate <=> UMP + CO2 (R00965, EC 4.1.1.23). Catalysed by orotidine-5'-phosphate decarboxylase: Teth39_1343.

Reaction sequence 3 (genes listed for only part of it)
1. UDP => dUDP. dUDP + Thioredoxin disulfide + H2O <=> Thioredoxin + UDP (R02018, EC 1.17.4.1). Catalysed by ribonucleoside-diphosphate reductase alpha chain: Teth39_0329.
2. dUDP <=> dUTP. ATP + dUDP <=> ADP + dUTP (R02331, EC 2.7.4.6). Catalysed by nucleoside-diphosphate kinase: Teth39_1547.
3. dUTP => dUMP. dUTP + H2O <=> dUMP + Diphosphate (R02100, EC 3.6.1.23). Catalysed by dUTP diphosphatase: Teth39_1200.
4. dUMP => dTMP. Reaction R02101 or R06613. No gene is listed for this step.
5. dTMP => dTDP. ATP + dTMP <=> ADP + dTDP (R02094, EC 2.7.4.9). Catalysed by dTMP kinase: Teth39_2150.
6. dTDP <=> dTTP. ATP + dTDP <=> ADP + dTTP (R02093, EC 2.7.4.6). Catalysed by nucleoside-diphosphate kinase: Teth39_1547.

Reaction sequence 4
1. ADP => dADP. dADP + Thioredoxin disulfide + H2O <=> Thioredoxin + ADP (R02017, EC 1.17.4.1). Catalysed by ribonucleoside-diphosphate reductase alpha chain: Teth39_0329.
2. dADP => dATP. ATP + dADP <=> ADP + dATP (R01137, EC 2.7.4.6). Catalysed by nucleoside-diphosphate kinase: Teth39_1547.
3. New starting compound: GDP => dGDP. dGDP + Thioredoxin disulfide + H2O <=> GDP + Thioredoxin (R02019, EC 1.17.4.1). Catalysed by ribonucleoside-diphosphate reductase alpha chain: Teth39_0329.
4. dGDP => dGTP. ATP + dGDP <=> ADP + dGTP (R01857, EC 2.7.4.6). Catalysed by nucleoside-diphosphate kinase: Teth39_1547.
5. New starting compound: CDP => dCDP. dCDP + Thioredoxin disulfide + H2O <=> Thioredoxin + CDP (R02024, EC 1.17.4.1). Catalysed by ribonucleoside-diphosphate reductase alpha chain: Teth39_0329.
6. dCDP <=> dCTP. ATP + dCDP <=> ADP + dCTP (R02326, EC 2.7.4.6). Catalysed by nucleoside-diphosphate kinase: Teth39_1547.
7. New starting compound: UDP => dUDP. Reaction R02018 (Teth39_0329), as in step 1 of reaction sequence 3.
8. dUDP <=> dUTP. Reaction R02331 (Teth39_1547), as in step 2 of reaction sequence 3.

Further reactions
- Uracil => UMP. UMP + Diphosphate <=> Uracil + 5-Phospho-alpha-D-ribose 1-diphosphate (R00966, EC 2.4.2.9). Catalysed by uracil phosphoribosyltransferase: Teth39_2104; pyrimidine operon attenuation protein / uracil phosphoribosyltransferase: Teth39_1347.
- UMP => Uridine. UMP + H2O <=> Uridine + Orthophosphate (R00963, EC 3.1.3.5). Catalysed by 5'/3'-nucleotidase: Teth39_1148; 2',3'-cyclic-nucleotide 2'-phosphodiesterase / 3'-nucleotidase / 5'-nucleotidase: Teth39_1938.
- Uridine => UMP. ATP + Uridine <=> ADP + UMP (R00964, EC 2.7.1.48). Catalysed by uridine kinase: Teth39_0715.
- Uracil <=> Pseudouridine 5'-phosphate. Uracil + D-Ribose 5-phosphate <=> Pseudouridine 5'-phosphate + H2O (R01055, EC 4.2.1.70). Catalysed by pseudouridylate synthase: Teth39_1952.
- Uridine => UMP. UTP + Uridine <=> UDP + UMP (R00967). Catalysed by uridine kinase: Teth39_0715.
- Uridine => UMP. GTP + Uridine <=> GDP + UMP (R00968, EC 2.7.1.48). Catalysed by uridine kinase: Teth39_0715.
- Uridine => UMP. ITP + Uridine <=> IDP + UMP (R00970). Catalysed by uridine kinase: Teth39_0715.
- Uridine <=> Uracil. Uridine + Orthophosphate <=> Uracil + alpha-D-Ribose 1-phosphate (R01876, EC 2.4.2.2). Catalysed by pyrimidine-nucleoside phosphorylase: Teth39_1826.
- Uridine => UMP. dGTP + Uridine <=> dGDP + UMP (R01880). Catalysed by uridine kinase: Teth39_0715.
- Uridine => UMP. dTTP + Uridine <=> dTDP + UMP (R02097). Catalysed by uridine kinase: Teth39_0715.
- Uridine => UMP. dCTP + Uridine <=> dCDP + UMP (R02327). Catalysed by uridine kinase: Teth39_0715.
- Uridine => UMP. dUTP + Uridine <=> dUDP + UMP (R02332). Catalysed by uridine kinase: Teth39_0715.
- dUMP => dUDP. ATP + dUMP <=> ADP + dUDP (R02098, EC 2.7.4.9). Catalysed by dTMP kinase: Teth39_2150.
- dUMP => Deoxyuridine. dUMP + H2O <=> Deoxyuridine + Orthophosphate (R02102, EC 3.1.3.5). Catalysed by 5'/3'-nucleotidase: Teth39_1148; 2',3'-cyclic-nucleotide 2'-phosphodiesterase / 3'-nucleotidase / 5'-nucleotidase: Teth39_1938.
- Deoxyuridine => dUMP. ATP + Deoxyuridine <=> ADP + dUMP (R02099, EC 2.7.1.21). Catalysed by thymidine kinase: Teth39_2112.
- Deoxyuridine <=> Uracil. Deoxyuridine + Orthophosphate <=> Uracil + 2-Deoxy-D-ribose 1-phosphate (R02484, EC 2.4.2.2). Catalysed by pyrimidine-nucleoside phosphorylase: Teth39_1826.
- dTMP => Thymidine. dTMP + H2O <=> Thymidine + Orthophosphate (R01569, EC 3.1.3.5). Catalysed by 5'/3'-nucleotidase: Teth39_1148; 2',3'-cyclic-nucleotide 2'-phosphodiesterase / 3'-nucleotidase / 5'-nucleotidase: Teth39_1938.
- Thymidine => dTMP. ATP + Thymidine <=> ADP + dTMP (R01567, EC 2.7.1.21). Catalysed by thymidine kinase: Teth39_2112.
- Thymidine <=> Thymine + 2-Deoxy-D-ribose 1-phosphate. Thymidine + Orthophosphate <=> Thymine + 2-Deoxy-D-ribose 1-phosphate (R01570, EC 2.4.2.2). Catalysed by pyrimidine-nucleoside phosphorylase: Teth39_1826.
- dTTP => dTMP. dTTP + H2O <=> dTMP + Diphosphate (R11323, EC 3.6.1.-). Catalysed by nucleoside triphosphate pyrophosphatase: Teth39_1454.
- UTP => UMP. UTP + H2O <=> UMP + Diphosphate (R00662, EC 3.6.1.-). Catalysed by nucleoside triphosphate pyrophosphatase: Teth39_1454.
- UTP => dUTP. UTP + Formate <=> dUTP + CO2 + H2O (R11635, EC 1.1.98.6). Catalysed by ribonucleoside-triphosphate reductase (formate): Teth39_0653.
- CTP => CMP. CTP + H2O <=> CMP + Diphosphate (R00515, EC 3.6.1.-). Catalysed by nucleoside triphosphate pyrophosphatase: Teth39_1454.
- Cytosine <=> Cytidine. Cytidine + Orthophosphate <=> Cytosine + alpha-D-Ribose 1-phosphate (R02296, EC 2.4.2.2). Catalysed by pyrimidine-nucleoside phosphorylase: Teth39_1826.
- Cytidine => CMP. ATP + Cytidine <=> ADP + CMP (R00513, EC 2.7.1.48). Catalysed by uridine kinase: Teth39_0715.
- CMP => Cytidine. CMP + H2O <=> Cytidine + Orthophosphate (R00511, EC 3.1.3.5). Catalysed by 5'/3'-nucleotidase: Teth39_1148; 2',3'-cyclic-nucleotide 2'-phosphodiesterase / 3'-nucleotidase / 5'-nucleotidase: Teth39_1938.
- Cytidine => CMP. UTP + Cytidine <=> UDP + CMP (R00516). Catalysed by uridine kinase: Teth39_0715.
- CMP <=> CDP. ATP + CMP <=> ADP + CDP (R00512, EC 2.7.4.25). Catalysed by CMP/dCMP kinase: Teth39_1167.
- dCMP => dUMP. dCMP + H2O <=> dUMP + Ammonia (R01663, EC 3.5.4.12). Catalysed by dCMP deaminase: Teth39_2103.
- dCMP => Deoxycytidine. dCMP + H2O <=> Deoxycytidine + Orthophosphate (R01664, EC 3.1.3.5). Catalysed by 5'/3'-nucleotidase: Teth39_1148; 2',3'-cyclic-nucleotide 2'-phosphodiesterase / 3'-nucleotidase / 5'-nucleotidase: Teth39_1938.
- dCMP <=> dCDP. ATP + dCMP <=> ADP + dCDP (R01665, EC 2.7.4.25). Catalysed by CMP/dCMP kinase: Teth39_1167.
- 2'-Deoxy-5-hydroxymethylcytidine-5'-diphosphate => 2'-Deoxy-5-hydroxymethylcytidine-5'-triphosphate. 2'-Deoxy-5-hydroxymethylcytidine-5'-diphosphate + ATP <=> 2'-Deoxy-5-hydroxymethylcytidine-5'-triphosphate + ADP (R00139, EC 2.7.4.6). Catalysed by nucleoside-diphosphate kinase: Teth39_1547.
- Deoxycytidine => Deoxyuridine. Deoxycytidine + H2O <=> Deoxyuridine + Ammonia (R02485, EC 3.5.4.5). Catalysed by cytidine deaminase: Teth39_1828.
- Cytidine => CMP. GTP + Cytidine <=> GDP + CMP (R00517, EC 2.7.1.48). Catalysed by uridine kinase: Teth39_0715.
- Cytidine => CMP. dATP + Cytidine <=> dADP + CMP (R01548). Catalysed by uridine kinase: Teth39_0715.
- Cytidine => Uridine. Cytidine + H2O <=> Uridine + Ammonia (R01878, EC 3.5.4.5). Catalysed by cytidine deaminase: Teth39_1828.
- Cytidine => CMP. dGTP + Cytidine <=> dGDP + CMP (R02091). Catalysed by uridine kinase: Teth39_0715.
- Cytidine => CMP. dCTP + Cytidine <=> dCDP + CMP (R02371). Catalysed by uridine kinase: Teth39_0715.
- Cytidine => CMP. dUTP + Cytidine <=> dUDP + CMP (R02372). Catalysed by uridine kinase: Teth39_0715.
- CTP => dCTP. CTP + Formate <=> dCTP + CO2 + H2O (R11636, EC 1.1.98.6). Catalysed by ribonucleoside-triphosphate reductase (formate): Teth39_0653.
- 2',3'-Cyclic UMP => 3'-UMP. 2',3'-Cyclic UMP + H2O <=> 3'-UMP (R03538, EC 3.1.4.16). Catalysed by 2',3'-cyclic-nucleotide 2'-phosphodiesterase / 3'-nucleotidase / 5'-nucleotidase: Teth39_1938; 2',3'-cyclic-nucleotide 2'-phosphodiesterase: Teth39_1187.
- 3'-UMP => Uridine. 3'-UMP + H2O <=> Uridine + Orthophosphate (R01877, EC 3.1.3.6). Catalysed by 5'/3'-nucleotidase: Teth39_1148; 2',3'-cyclic-nucleotide 2'-phosphodiesterase / 3'-nucleotidase / 5'-nucleotidase: Teth39_1938.
- 2',3'-Cyclic CMP => 3'-CMP. 2',3'-Cyclic CMP + H2O <=> 3'-CMP (R03929, EC 3.1.4.16). Catalysed by 2',3'-cyclic-nucleotide 2'-phosphodiesterase / 3'-nucleotidase / 5'-nucleotidase: Teth39_1938; 2',3'-cyclic-nucleotide 2'-phosphodiesterase: Teth39_1187.
- 3'-CMP => Cytidine. 3'-CMP + H2O <=> Cytidine + Orthophosphate (R02370, EC 3.1.3.6). Catalysed by 5'/3'-nucleotidase: Teth39_1148; 2',3'-cyclic-nucleotide 2'-phosphodiesterase / 3'-nucleotidase / 5'-nucleotidase: Teth39_1938.

This pathway is Pyrimidine metabolism - Thermoanaerobacter pseudethanolicus.
KEGG pathway tpd00240
Class: Metabolism > Nucleotide metabolism

Modules complete in this genome
- Pyrimidine ribonucleotide biosynthesis, UMP => UDP/UTP,CDP/CTP (M00052)
